Peptidyl-diphthamide biosynthesis in Gigaspora rosea

Class: Protein modification. Proteins placed by automatic annotation (unreviewed entries).

Member: 2-(3-amino-3-carboxypropyl)histidine synthase (EC 2.5.1.108). Genes: C2G38_1969132 (A0A397V6D3)
  L-histidyl-[translation elongation factor 2] + S-adenosyl-L-methionine = 2-[(3S)-amino-3-carboxypropyl]-L-histidyl-[translation elongation factor 2] + S-methyl-5'-thioadenosine + H(+) [RHEA:36783]
Member: diphthine methyl ester synthase (EC 2.1.1.314). Genes: C2G38_2197509 (A0A397UW44)
  2-[(3S)-amino-3-carboxypropyl]-L-histidyl-[translation elongation factor 2] + 4 S-adenosyl-L-methionine = diphthine methyl ester-[translation elongation factor 2] + 4 S-adenosyl-L-homocysteine + 3 H(+) [RHEA:42652]
Member. Genes: C2G38_2014578 (A0A397VHI8)
  [3Fe-4S](1+)-[protein] + Fe(2+)-[Dph3] = [3Fe-4S](0)-[protein] + Fe(3+)-[Dph3] [RHEA:71235]
  2 [3Fe-4S](0)-[protein] + 2 Fe(2+)-[Dph3] + NADH = 2 [4Fe-4S](1+)-[protein] + 2 [Dph3] + NAD(+) + H(+) [RHEA:71239]
Other members. Genes: C2G38_2189549 (A0A397V9E1)
